Amino acid metabolism > biosynthesis > aspartate family > aspartate-derived amino acids > methionine > salvage pathway > acireductone dioxygenase (ARD)
Chenopodium quinoa, MapMan bin assignment (PLAZA 5.0)

Identifier: 4.1.2.2.6.4.5
Parent bin: Amino acid metabolism > biosynthesis > aspartate family > aspartate-derived amino acids > methionine > salvage pathway

Genes assigned to this bin (6):
AUR62027167 AUR62035930 LOC110684800 LOC110692471 LOC110723894 LOC110738094
